Selenocompound metabolism - Caproiciproducens puteiluti
KEGG pathway cpul00450
Organism: Caproiciproducens puteiluti (Prokaryotes > Bacteria > Clostridia > Caproiciproducens)
The steps and any description are KEGG's general ones. This genome's genes are matched to them by orthology.
Only part of this genome's gene assignments is listed here.
Class: Metabolism > Metabolism of other amino acids

## Reactions
  Selenate => Adenylyl selenate. ATP + Selenate <=> Diphosphate + Adenylyl selenate (R04929, EC 2.7.7.4). Catalysed by sulfate adenylyltransferase subunit 2: cysD (ACRQU7_03190).
